Phenylalanine metabolism - Leptidea sinapis (Wood White)
KEGG pathway lsin00360
Organism: Leptidea sinapis (Wood White) (Eukaryotes > Animals > Insects > Lepidoptera)
Derived from the reference map by orthology, which does not show that the pathway is active here.
Class: Metabolism > Amino acid metabolism

Reactions
  Phenylpyruvate <=> L-Phenylalanine. L-Phenylalanine + 2-Oxoglutarate <=> Phenylpyruvate + L-Glutamate (R00694, EC 2.6.1.1, 2.6.1.5). Catalysed by tyrosine aminotransferase: Tat (126968946); aspartate aminotransferase, cytoplasmic: Got1 (126979439); aspartate aminotransferase, mitochondrial: Got2 (126969248).
  Phenylpyruvate => 2-Hydroxyphenylacetate. Phenylpyruvate + Oxygen <=> 2-Hydroxyphenylacetate + CO2 (R01372, EC 1.13.11.27). Catalysed by 4-hydroxyphenylpyruvate dioxygenase: 126972825, 126972827.
  Phenylacetaldehyde <=> Phenylacetic acid. Phenylacetaldehyde + NAD+ + H2O <=> Phenylacetic acid + NADH + H+ (R02536, EC 1.2.1.5). Catalysed by aldehyde dehydrogenase (NAD(P)+): Aldh-III (126972009).
  Phenylacetaldehyde <=> Phenylacetic acid. Phenylacetaldehyde + NADP+ + H2O <=> Phenylacetic acid + NADPH + H+ (R02537, EC 1.2.1.5). Catalysed by aldehyde dehydrogenase (NAD(P)+): Aldh-III.
  Phenylpyruvate <=> 2-Hydroxy-3-phenylpropenoate (R01378, EC 5.3.2.1). Catalysed by phenylpyruvate tautomerase: Mif (126974041), 126979101.
  L-Phenylalanine => Phenethylamine. L-Phenylalanine <=> Phenethylamine + CO2 (R00699, EC 4.1.1.28). Catalysed by aromatic-L-amino-acid/L-tryptophan decarboxylase: 126968928, 126968936.
  L-Phenylalanine => L-Tyrosine. Tetrahydrobiopterin + L-Phenylalanine + Oxygen <=> Dihydrobiopterin + L-Tyrosine + H2O (R01795, EC 1.14.16.1). Catalysed by phenylalanine-4-hydroxylase: 126978288.
